Valine, leucine and isoleucine biosynthesis - Phenylobacterium zucineum
KEGG pathway pzu00290
Organism: Phenylobacterium zucineum (Prokaryotes > Bacteria > Alphaproteobacteria > Phenylobacterium)
Derived from the reference map by orthology, which does not show that the pathway is active here.
Class: Metabolism > Amino acid metabolism

Valine/isoleucine biosynthesis, pyruvate => valine / 2-oxobutanoate => isoleucine (module M00019, complete in this genome)
1) Pyruvate => (S)-2-Acetolactate. (S)-2-Acetolactate + CO2 <=> 2 Pyruvate (R00226, EC 2.2.1.6). Catalysed by acetolactate synthase I/II/III large subunit: PHZ_c0567, ilvI (PHZ_c0873); acetolactate synthase I/III small subunit: ilvN (PHZ_c0867).
2) (S)-2-Acetolactate <=> 3-Hydroxy-3-methyl-2-oxobutanoic acid (R05071, EC 1.1.1.86). Catalysed by ketol-acid reductoisomerase: ilvC (PHZ_c0777).
3) 3-Hydroxy-3-methyl-2-oxobutanoic acid <=> (R)-2,3-Dihydroxy-3-methylbutanoate. (R)-2,3-Dihydroxy-3-methylbutanoate + NADP+ <=> 3-Hydroxy-3-methyl-2-oxobutanoic acid + NADPH + H+ (R04440, EC 1.1.1.86). Catalysed by ketol-acid reductoisomerase: ilvC.
  Alternative to steps 2-3: (S)-2-Acetolactate => (R)-2,3-Dihydroxy-3-methylbutanoate. (R)-2,3-Dihydroxy-3-methylbutanoate + NADP+ <=> (S)-2-Acetolactate + NADPH + H+ (R04439, EC 1.1.1.86). Catalysed by ketol-acid reductoisomerase: ilvC.
4) (R)-2,3-Dihydroxy-3-methylbutanoate => 3-Methyl-2-oxobutanoic acid. (R)-2,3-Dihydroxy-3-methylbutanoate <=> 3-Methyl-2-oxobutanoic acid + H2O (R04441, EC 4.2.1.9). Catalysed by dihydroxy-acid dehydratase: PHZ_c1978.
5) 3-Methyl-2-oxobutanoic acid => L-Valine. L-Valine + 2-Oxoglutarate <=> 3-Methyl-2-oxobutanoic acid + L-Glutamate (R01214, EC 2.6.1.42). Catalysed by branched-chain amino acid aminotransferase: PHZ_c2017, ilvE (PHZ_c2362).
6) New starting compound: 2-Oxobutanoate => (S)-2-Aceto-2-hydroxybutanoate. Pyruvate + 2-Oxobutanoate <=> (S)-2-Aceto-2-hydroxybutanoate + CO2 (R08648, EC 2.2.1.6). Catalysed by acetolactate synthase I/II/III large subunit: PHZ_c0567, ilvI; acetolactate synthase I/III small subunit: ilvN.
7) (S)-2-Aceto-2-hydroxybutanoate <=> (R)-3-Hydroxy-3-methyl-2-oxopentanoate (R05069, EC 1.1.1.86). Catalysed by ketol-acid reductoisomerase: ilvC.
8) (R)-3-Hydroxy-3-methyl-2-oxopentanoate <=> (R)-2,3-Dihydroxy-3-methylpentanoate. (R)-2,3-Dihydroxy-3-methylpentanoate + NADP+ <=> (R)-3-Hydroxy-3-methyl-2-oxopentanoate + NADPH + H+ (R05068, EC 1.1.1.86). Catalysed by ketol-acid reductoisomerase: ilvC.
9) (R)-2,3-Dihydroxy-3-methylpentanoate => (S)-3-Methyl-2-oxopentanoic acid. (R)-2,3-Dihydroxy-3-methylpentanoate <=> (S)-3-Methyl-2-oxopentanoic acid + H2O (R05070, EC 4.2.1.9). Catalysed by dihydroxy-acid dehydratase: PHZ_c1978.
10) (S)-3-Methyl-2-oxopentanoic acid => L-Isoleucine. L-Isoleucine + 2-Oxoglutarate <=> (S)-3-Methyl-2-oxopentanoic acid + L-Glutamate (R02199, EC 2.6.1.42). Catalysed by branched-chain amino acid aminotransferase: PHZ_c2017, ilvE.

Leucine biosynthesis, 2-oxoisovalerate => 2-oxoisocaproate (module M00432, complete in this genome)
1) 3-Methyl-2-oxobutanoic acid + Acetyl-CoA => alpha-Isopropylmalate. alpha-Isopropylmalate + CoA <=> Acetyl-CoA + 3-Methyl-2-oxobutanoic acid + H2O (R01213, EC 2.3.3.13). Catalysed by 2-isopropylmalate synthase: leuA (PHZ_c2289).
2) alpha-Isopropylmalate <=> (2R,3S)-3-Isopropylmalate. alpha-Isopropylmalate <=> 2-Isopropylmaleate + H2O (R03968, EC 4.2.1.33). Catalysed by 3-isopropylmalate/(R)-2-methylmalate dehydratase large subunit: leuC (PHZ_c0107); 3-isopropylmalate/(R)-2-methylmalate dehydratase small subunit: leuD1 (PHZ_c0105). Then: (2R,3S)-3-Isopropylmalate <=> 2-Isopropylmaleate + H2O (R04001, EC 4.2.1.33). Catalysed by 3-isopropylmalate/(R)-2-methylmalate dehydratase large subunit: leuC; 3-isopropylmalate/(R)-2-methylmalate dehydratase small subunit: leuD1.
3) (2R,3S)-3-Isopropylmalate => 4-Methyl-2-oxopentanoate. (2R,3S)-3-Isopropylmalate + NAD+ <=> (2S)-2-Isopropyl-3-oxosuccinate + NADH + H+ (R04426, EC 1.1.1.85). Catalysed by 3-isopropylmalate dehydrogenase: leuB (PHZ_c0104). Then: 4-Methyl-2-oxopentanoate + CO2 <=> (2S)-2-Isopropyl-3-oxosuccinate (R01652). Non-enzymatic.

Isoleucine biosynthesis, pyruvate => 2-oxobutanoate (module M00535, partly present)
1) Pyruvate => (R)-2-Methylmalate. Reaction R07399. No gene is listed for this step.
2) (R)-2-Methylmalate => 2-Methylmaleate. (R)-2-Methylmalate <=> 2-Methylmaleate + H2O (R03896, EC 4.2.1.35). Catalysed by 3-isopropylmalate/(R)-2-methylmalate dehydratase large subunit: leuC; 3-isopropylmalate/(R)-2-methylmalate dehydratase small subunit: leuD1.
3) 2-Methylmaleate => D-erythro-3-Methylmalate. 2-Methylmaleate + H2O <=> D-erythro-3-Methylmalate (R03898, EC 4.2.1.35). Catalysed by 3-isopropylmalate/(R)-2-methylmalate dehydratase large subunit: leuC; 3-isopropylmalate/(R)-2-methylmalate dehydratase small subunit: leuD1.
4) D-erythro-3-Methylmalate => 2-Oxobutanoate. 2-Oxobutanoate + CO2 + NADH + H+ <=> D-erythro-3-Methylmalate + NAD+ (R00994, EC 1.1.1.85). Catalysed by 3-isopropylmalate dehydrogenase: leuB.

Further reactions
  L-Threonine => 2-Oxobutanoate. L-Threonine <=> 2-Oxobutanoate + Ammonia (R00996, EC 4.3.1.19). Catalysed by threonine dehydratase: PHZ_c3345.
  3-Methyl-2-oxobutanoic acid => L-Valine. L-Valine + H2O + NAD+ <=> 3-Methyl-2-oxobutanoic acid + Ammonia + NADH + H+ (R01434, EC 1.4.1.9). Catalysed by leucine dehydrogenase: PHZ_c0894.
  (S)-3-Methyl-2-oxopentanoic acid => L-Isoleucine. L-Isoleucine + NAD+ + H2O <=> (S)-3-Methyl-2-oxopentanoic acid + Ammonia + NADH + H+ (R02196, EC 1.4.1.9). Catalysed by leucine dehydrogenase: PHZ_c0894.
  L-Leucine <=> 4-Methyl-2-oxopentanoate. L-Leucine + H2O + NAD+ <=> 4-Methyl-2-oxopentanoate + Ammonia + NADH + H+ (R01088, EC 1.4.1.9). Catalysed by leucine dehydrogenase: PHZ_c0894.
  L-Leucine <=> 4-Methyl-2-oxopentanoate. L-Leucine + 2-Oxoglutarate <=> 4-Methyl-2-oxopentanoate + L-Glutamate (R01090, EC 2.6.1.42). Catalysed by branched-chain amino acid aminotransferase: PHZ_c2017, ilvE.

Modules complete in this genome
  Valine/isoleucine biosynthesis, pyruvate => valine / 2-oxobutanoate => isoleucine (M00019)
  Isoleucine biosynthesis, threonine => 2-oxobutanoate => isoleucine (M00570)
  Leucine biosynthesis, 2-oxoisovalerate => 2-oxoisocaproate (M00432)
